Lysine metabolism in Halomonas smyrnensis AAD6
Subsystem of EMBL GEMs Halomonas smyrnensis AAD6, a genome-scale metabolic model of Halomonas smyrnensis AAD6. It holds 16 reactions and 11 genes.
The model file names no subsystems; reactions are grouped by the subsystem or pathway that their identifiers have in BiGG, VMH, KEGG or MetaCyc, so a group may be only a fragment of its pathway.

1. Lysine oxygenase (LYSMO), EC 1.13.12.2
   L-Lysine + O2 -> CO2 + H+ + H2O + 5-Aminopentanamide  (cytosol)

2. APENTAMAH, EC 3.5.1.30
   H2O + 5-Aminopentanamide -> 5-Aminopentanoate + Ammonia  (cytosol)
   Genes: WP_016855711.1

3. 5-aminopentanoate:2-oxoglutarate aminotransferase (APTNAT), EC 2.6.1.48
   2-Oxoglutarate + 5-Aminopentanoate <-> L-Glutamate + 5-Oxopentanoate  (cytosol)
   Genes: WP_016855947.1

4. 2 aminoadipate transaminase (AATA), EC 2.6.1.39
   L-Glutamate + 2 Oxoadipate <-> 2-Oxoglutarate + L 2 Aminoadipate  (cytosol)

5. Glutarate-semialdehyde:NAD+ oxidoreductase (OXPTNDH), EC 1.2.1.20
   H2O + NAD+ + 5-Oxopentanoate -> 2 H+ + NADH + Glutarate  (cytosol)
   Genes: WP_016853567.1 or WP_016854537.1

6. Glutaryl-CoA synthetase (GLCOAS), EC 6.2.1.6
   ATP + CoA + Glutarate -> ADP + Phosphate + Glutaryl-CoA  (cytosol)
   Genes: WP_016856035.1

7. Glutaryl-CoA dehydrogenase (citosol) (GLUTCOADHc), EC 1.3.99.7
   FAD + H+ + Glutaryl-CoA -> Crotonoyl-CoA + CO2 + FADH2  (cytosol)
   Genes: WP_016854705.1

8. Lysine racemase (LYSRC), EC 5.1.1.9
   L-Lysine <-> D-Lysine  (cytosol)

9. D Lysinepyruvate aminotransferase (DLYSPYRAT)
   Pyruvate + D-Lysine <-> D-Alanine + 6-Amino-2-oxohexanoate  (cytosol)

10. PPD2CSPp spontaneous cyclization reaction (AOXHEXCYCL)
   6-Amino-2-oxohexanoate <-> H2O + Delta1-Piperideine-2-carboxylate  (cytosol)

11. L PipecolateNADP 2 oxidoreductase (1PPDCRc), EC 1.5.1.21
   H+ + NADPH + Delta1-Piperideine-2-carboxylate -> NADP+ + L-Pipecolate  (cytosol)
   Genes: WP_016855656.1

12. L Pipecolateoxygen 1 6 oxidoreductase (LPCOXc), EC 1.5.3.7
   O2 + L-Pipecolate -> H+ + Hydrogen peroxide + 2,3,4,5-Tetrahydropyridine-2-carboxylate  (cytosol)
   Genes: WP_016854091.1

13. AAPSAS (AADSACYCL), EC 1.2.1.31, 1.4.1.18
   H+ + H2O + 2,3,4,5-Tetrahydropyridine-2-carboxylate <-> L 2 Aminoadipate 6 semialdehyde  (cytosol)

14. L-aminoadipate-semialdehyde dehydrogenase (NADH) (AASAD3), EC 1.2.1.31
   H2O + NAD+ + L 2 Aminoadipate 6 semialdehyde -> 2 H+ + NADH + L 2 Aminoadipate  (cytosol)
   Genes: WP_016854087.1

15. 2 Oxoadipatelipoamde 2 oxidoreductase decarboxylating and acceptor succinylating (OXOADLR), EC 1.2.4.2
   H+ + 2 Oxoadipate + Lipoamide -> CO2 + S-Glutaryldihydrolipoamide  (cytosol)
   Genes: WP_016856038.1

16. Glutaryl CoAdihydrolipoamide S succinyltransferase (GLCOASYNT), EC 2.3.1.61
   CoA + S-Glutaryldihydrolipoamide -> Dihydrolipoamide + Glutaryl-CoA  (cytosol)
   Genes: WP_026068552.1